Pathway: Glyoxylate and dicarboxylate metabolism - Bartonella grahamii
KEGG pathway bgr00630
Organism: Bartonella grahamii (Prokaryotes > Bacteria > Alphaproteobacteria > Bartonella)
Projected from a reference pathway through KEGG orthologs, so not all of it need apply to this organism.
Class: Metabolism > Carbohydrate metabolism

Glyoxylate cycle (module M00012, partly present):
(1) Acetyl-CoA + Oxaloacetate <=> Citrate. Citrate + CoA <=> Acetyl-CoA + H2O + Oxaloacetate (R00351, EC 2.3.3.1). Catalysed by citrate synthase: gltA (Bgr_07230).
(2) Citrate <=> cis-Aconitate. Citrate <=> cis-Aconitate + H2O (R01325, EC 4.2.1.3). Catalysed by aconitate hydratase A / 2-methylisocitrate dehydratase: acnA (Bgr_01140).
(3) cis-Aconitate <=> Isocitrate. Isocitrate <=> cis-Aconitate + H2O (R01900, EC 4.2.1.3). Catalysed by aconitate hydratase A / 2-methylisocitrate dehydratase: acnA.
(4) Isocitrate => Glyoxylate. Reaction R00479. No gene is listed for this step.
(5) Acetyl-CoA + Glyoxylate => (S)-Malate. Reaction R00472 or R00473 then R10612. No gene is listed for this step.
(6) (S)-Malate <=> Oxaloacetate. (S)-Malate + NAD+ <=> Oxaloacetate + NADH + H+ (R00342, EC 1.1.1.37). Catalysed by malate dehydrogenase: mdh (Bgr_20150).

Further reactions:
Glycine => L-Serine. 5,10-Methylenetetrahydrofolate + Glycine + H2O <=> Tetrahydrofolate + L-Serine (R00945, EC 2.1.2.1). Catalysed by glycine hydroxymethyltransferase: glyA (Bgr_11490).
Glycine => Ammonia. Glycine + Tetrahydrofolate + NAD+ <=> 5,10-Methylenetetrahydrofolate + Ammonia + CO2 + NADH + H+ (R01221, EC 1.4.1.27). Catalysed by glycine cleavage system P protein (glycine dehydrogenase): gcvP (Bgr_15640); dihydrolipoyl dehydrogenase: pdhD1 (Bgr_06610), pdhD2 (Bgr_20100); glycine cleavage system T protein (aminomethyltransferase): gcvT (Bgr_15660); glycine cleavage system H protein: gcvH (Bgr_15650).
L-Glutamate => L-Glutamine. ATP + L-Glutamate + Ammonia <=> ADP + Orthophosphate + L-Glutamine (R00253, EC 6.3.1.2). Catalysed by glutamine synthetase: glnA1 (Bgr_04190), glnA2 (Bgr_12420).
Acetate => Acetyl-CoA. ATP + Acetate + CoA <=> AMP + Diphosphate + Acetyl-CoA (R00235, EC 6.2.1.1). Catalysed by acetyl-CoA synthetase: acs (Bgr_18920).
4-Hydroxy-2-oxoglutarate <=> Pyruvate + Glyoxylate (R00470, EC 4.1.3.42). Catalysed by 2-dehydro-3-deoxyphosphogluconate aldolase / (4S)-4-hydroxy-2-oxoglutarate aldolase: eda (Bgr_15590).

Compounds on the reference map, across all species:
Oxygen; CO2; Ammonia; Pyruvate; Acetyl-CoA; L-Glutamate; 2-Oxoglutarate; Hydrogen peroxide; Acetate; Oxaloacetate; Glycine; Succinate; Glyoxylate; L-Aspartate; Formate; L-Glutamine; L-Serine; Succinyl-CoA; Propanoyl-CoA; Glycerone phosphate; Butanoyl-CoA; (S)-Malate; Citrate; Glycolate; Hydroxypyruvate; 3-Phospho-D-glycerate; Oxalate; D-Glycerate; Glycolaldehyde; Isocitrate; Oxalyl-CoA; Acetoacetyl-CoA; cis-Aconitate; meso-Tartaric acid; 2-Phospho-D-glycerate; (S)-Methylmalonyl-CoA; Formyl-CoA; Crotonoyl-CoA; Pentanoyl-CoA; (R,R)-Tartaric acid; Dihydroxyfumarate; 2-Phosphoglycolate; 4-Hydroxy-2-oxoglutarate; 2-Hydroxy-3-oxopropanoate; D-Ribulose 1,5-bisphosphate; (R)-Methylmalonyl-CoA; Ethylene glycol; Mesaconate; 3-Ethylmalate; 3-Oxalomalate; 3-Propylmalate; Formyl phosphate; 2-Hydroxy-3-oxoadipate; 2-Hydroxy-3-oxosuccinate; trans-2,3-Epoxysuccinate; (R)-3-Hydroxybutanoyl-CoA; L-threo-3-Methylaspartate; L-Malyl-CoA; Iminoaspartate; L-erythro-3-Methylmalyl-CoA; 2-Methylfumaryl-CoA; N-Formylderivatives; (2S)-Ethylmalonyl-CoA; (2S)-Methylsuccinyl-CoA; D-erythro-3-Hydroxyaspartate; (2R)-Ethylmalonyl-CoA; D-Ribulose 1-phosphate

Modules complete in this genome:
Glycine cleavage system (M00621)

Related pathways:
Glycolysis / Gluconeogenesis; Citrate cycle (TCA cycle); Pentose phosphate pathway; Fatty acid degradation; Purine metabolism; Alanine, aspartate and glutamate metabolism; Glycine, serine and threonine metabolism; Cysteine and methionine metabolism; Pyruvate metabolism; Carbon fixation by Calvin cycle; Vitamin B6 metabolism; Nitrogen metabolism
